Pathway: Butanoate metabolism - Athene cunicularia (burrowing owl)
KEGG pathway acun00650
Organism: Athene cunicularia (burrowing owl) (Eukaryotes > Animals > Birds > Strigiformes)
Projected from a reference pathway through KEGG orthologs, so not all of it need apply to this organism.
Only part of this genome's gene assignments is listed here.
Class: Metabolism > Carbohydrate metabolism

[GABA (gamma-Aminobutyrate) shunt (module M00027, complete in this genome)]
(1) L-Glutamate => 4-Aminobutanoate. L-Glutamate <=> 4-Aminobutanoate + CO2 (R00261, EC 4.1.1.15). Catalysed by glutamate decarboxylase: GAD2 (113476557), GAD1 (113482054).
(2) 4-Aminobutanoate <=> Succinate semialdehyde. 4-Aminobutanoate + 2-Oxoglutarate <=> Succinate semialdehyde + L-Glutamate (R01648, EC 2.6.1.19). Catalysed by 4-aminobutyrate aminotransferase / (S)-3-amino-2-methylpropionate transaminase: ABAT (113485685).
(3) Succinate semialdehyde => Succinate. Succinate semialdehyde + NAD+ + H2O <=> Succinate + NADH + H+ (R00713, EC 1.2.1.24). Catalysed by succinate-semialdehyde dehydrogenase: ALDH5A1 (113476039).

[Ketone body biosynthesis, acetyl-CoA => acetoacetate/3-hydroxybutyrate/acetone (module M00088, partly present)]
(1) Acetyl-CoA <=> Acetoacetyl-CoA. 2 Acetyl-CoA <=> CoA + Acetoacetyl-CoA (R00238, EC 2.3.1.9). Catalysed by acetyl-CoA C-acetyltransferase: ACAT2 (113478123), ACAT1 (113491466).
(2) Acetoacetyl-CoA + Acetyl-CoA => (S)-3-Hydroxy-3-methylglutaryl-CoA. (S)-3-Hydroxy-3-methylglutaryl-CoA + CoA <=> Acetyl-CoA + H2O + Acetoacetyl-CoA (R01978, EC 2.3.3.10). Catalysed by hydroxymethylglutaryl-CoA synthase: HMGCS2 (113483008), HMGCS1 (113489563).
(3) (S)-3-Hydroxy-3-methylglutaryl-CoA => Acetoacetate + Acetyl-CoA. (S)-3-Hydroxy-3-methylglutaryl-CoA <=> Acetyl-CoA + Acetoacetate (R01360, EC 4.1.3.4). Catalysed by hydroxymethylglutaryl-CoA lyase: HMGCLL1 (113477625), HMGCL (113488323).
(4) Acetoacetate <=> (R)-3-Hydroxybutanoate. (R)-3-Hydroxybutanoate + NAD+ <=> Acetoacetate + NADH + H+ (R01361, EC 1.1.1.30). Catalysed by 3-hydroxybutyrate dehydrogenase: 113483212.
(5) From the product of step 3: Acetoacetate => Acetone. Reaction R01366.

[Further reactions]
  Acetoacetate <=> Acetoacetyl-CoA. Succinyl-CoA + Acetoacetate <=> Succinate + Acetoacetyl-CoA (R00410, EC 2.8.3.5). Catalysed by 3-oxoacid CoA-transferase: OXCT1 (113489790).
  Acetoacetate => Acetoacetyl-CoA. ATP + Acetoacetate + CoA <=> AMP + Diphosphate + Acetoacetyl-CoA (R01357, EC 6.2.1.16). Catalysed by acetoacetyl-CoA synthetase: AACS (113486230).
  Butanoyl-CoA => Crotonoyl-CoA. Butanoyl-CoA + FAD <=> FADH2 + Crotonoyl-CoA (R01175, EC 1.3.8.1). Catalysed by butyryl-CoA dehydrogenase: ACADS (113486201).
  Butanoic acid => Butanoyl-CoA. ATP + Butanoic acid + CoA <=> AMP + Diphosphate + Butanoyl-CoA (R01176, EC 6.2.1.2). Catalysed by medium-chain acyl-CoA synthetase: 113485660.
  Crotonoyl-CoA <=> (S)-3-Hydroxybutanoyl-CoA. (S)-3-Hydroxybutanoyl-CoA <=> Crotonoyl-CoA + H2O (R03026, EC 4.2.1.17). Catalysed by enoyl-CoA hydratase / 3-hydroxyacyl-CoA dehydrogenase / 3,2-trans-enoyl-CoA isomerase: EHHADH (113483679); enoyl-CoA hydratase / long-chain 3-hydroxyacyl-CoA dehydrogenase: HADHA (113478819).
  (S)-3-Hydroxybutanoyl-CoA <=> Acetoacetyl-CoA. (S)-3-Hydroxybutanoyl-CoA + NAD+ <=> Acetoacetyl-CoA + NADH + H+ (R01975, EC 1.1.1.35). Catalysed by 3-hydroxyacyl-CoA dehydrogenase: HADH (113479674); enoyl-CoA hydratase / 3-hydroxyacyl-CoA dehydrogenase / 3,2-trans-enoyl-CoA isomerase: EHHADH.
  2-Oxoglutarate => 2-Hydroxyglutarate. 2-Hydroxyglutarate + FAD <=> 2-Oxoglutarate + FADH2 (R03534, EC 1.1.99.2). Catalysed by 2-hydroxyglutarate dehydrogenase: L2HGDH (113480383).

[Modules complete in this genome]
  GABA (gamma-Aminobutyrate) shunt (M00027)
